1-deoxy-D-xylulose 5-phosphate biosynthesis in Salibacterium salarium

Class: Metabolic intermediate biosynthesis. Proteins placed by automatic annotation (unreviewed entries).

Sub-pathway: 1-deoxy-D-xylulose 5-phosphate from D-glyceraldehyde 3-phosphate and pyruvate
Step 1 of 1: 1-deoxy-D-xylulose-5-phosphate synthase (EC 2.2.1.7). Genes: dxs (D7Z54_05355, A0A3R9QVZ8), dxs (D7Z54_17460, A0A428N0P3)
  D-glyceraldehyde 3-phosphate + pyruvate + H(+) = 1-deoxy-D-xylulose 5-phosphate + CO2 [RHEA:12605]
